Glycogen biosynthesis in Allotamlana fucoidanivorans

Class: Glycan biosynthesis. Proteins placed by automatic annotation (unreviewed entries).

Other members. Genes: glgB (FGF67_00880, A0A5C4SSL0)
